LPS lipid A biosynthesis in Microbacterium radiodurans

Class: Bacterial outer membrane biogenesis. Proteins placed by automatic annotation (unreviewed entries).

Member: UDP-N-acetylglucosamine diphosphorylase (EC 2.7.7.23); glucosamine-1-phosphate N-acetyltransferase (EC 2.3.1.157). Genes: glmU (F6B42_06140, A0A5J5IPQ1)
  N-acetyl-alpha-D-glucosamine 1-phosphate + UTP + H(+) = UDP-N-acetyl-alpha-D-glucosamine + diphosphate [RHEA:13509]
  alpha-D-glucosamine 1-phosphate + acetyl-CoA = N-acetyl-alpha-D-glucosamine 1-phosphate + CoA + H(+) [RHEA:13725]
